Vesicle trafficking > post-Golgi trafficking > target membrane fusion > membrane fusion complexes > Qa-type SNARE components > SYP1-group component
Micromonas commoda, MapMan bin assignment (PLAZA 5.0)

Identifier: 22.3.5.1.1.1
Parent bin: Vesicle trafficking > post-Golgi trafficking > target membrane fusion > membrane fusion complexes > Qa-type SNARE components

Genes assigned to this bin (1):
- MCO04G489
